A KEGG organism pathway
Organism: Flavobacterium plurextorum (Prokaryotes > Bacteria > Bacteroidota > Flavobacterium)
Genes are placed on KEGG's reference pathway by orthology. The organism may not use every step.

## Reactions
L-Methionine => S-Adenosyl-L-methionine. Orthophosphate + Diphosphate + S-Adenosyl-L-methionine <=> ATP + L-Methionine + H2O (R00177, EC 2.5.1.6). Catalysed by S-adenosylmethionine synthetase: metK (NLG42_07150).
cis-beta-D-Glucosyl-2-hydroxycinnamate => cis-2-Hydroxycinnamate. cis-beta-D-Glucosyl-2-hydroxycinnamate + H2O <=> cis-2-Hydroxycinnamate + D-Glucose (R04998, EC 3.2.1.21). Catalysed by beta-glucosidase: NLG42_17825, NLG42_17905, NLG42_19740, NLG42_07545, bglX (NLG42_14480), NLG42_17080; beta-glucosidase: NLG42_23355.

## Compounds on the reference map, across all species
S-Adenosyl-L-methionine; Acetyl-CoA; Oxaloacetate; L-Aspartate; L-Methionine; Phosphoenolpyruvate; L-Tryptophan; L-Phenylalanine; L-Tyrosine; Malonyl-CoA; Anthranilate; Agmatine; p-Coumaroyl-CoA; Chorismate; Prephenate; Caffeoyl-CoA; Geranylgeranyl diphosphate; Feruloyl-CoA; trans-Cinnamate; trans,trans-Farnesyl diphosphate; Indole; Shikimate; Coniferyl alcohol; Squalene; Bergaptol; Xanthotoxol; (S)-2,3-Epoxysqualene; 1-O-Galloyl-beta-D-glucose; 3-(2-Hydroxyphenyl)propanoate; Gallate; Scopolin; Bergapten; Scopoletin; trans-2-Hydroxycinnamate; Xanthotoxin; Isopimpinellin; Dihydrocoumarin; 3-Dehydroshikimate; 5-Hydroxyxanthotoxin; Indoleglycerol phosphate; p-Coumaroylagmatine; Pentagalloylglucose; DIMBOA-glucoside; trans-beta-D-Glucosyl-2-hydroxycinnamate; Nicotianamine; (+)-Pinoresinol; cis-2-Hydroxycinnamate; cis-beta-D-Glucosyl-2-hydroxycinnamate; Coumarin; Zeaxanthin; Dronabinol; Cannabidiol; Gramine; Hordatine A; Hordatine B; Crocetin; Crocin; beta-Amyrin; Echinocystic acid; Ginsenoside Rg1; Quillaic acid; Angelicin; Esculetin; Fraxetin; Marmesin; Psoralen; Scoparone; Umbelliferone; Deoxypodophyllotoxin; Dihydroanhydropodorhizol; Lariciresinol; Matairesinol; Cannabidiolic acid; Podophyllotoxin; 3-Hydroxyindolin-2-one; Indolin-2-one; 2'-Deoxymugineic acid; 3''-Deamino-3''-oxonicotianamine; Mugineic acid; 3-Epihydroxymugineic acid; 3-Epihydroxy-2'-deoxymugineic acid; HBOA; DIBOA; DIBOA-glucoside; Picrocrocin; Safranal; Oleanolic acid; trans-Crocetin (beta-D-glucosyl) (beta-D-gentibiosyl) ester; TRIBOA-glucoside; Isoscopoletin; Osthenol; Demethylsuberosin; Secoisolariciresinol; Feruloylagmatine; (+)-Columbianetin; Crocetin dialdehyde; (3S)-3-Hydroxycyclocitral; Dammarenediol-II; beta-D-Glucosyl crocetin; Bis(beta-D-glucosyl) crocetin; beta-D-Gentiobiosyl crocetin; Cannabigerolate; 3,5,7-Trioxododecanoyl-CoA; 2,4-Dihydroxy-6-pentylbenzoate; (-)-Lariciresinol; (-)-Pinoresinol; (+)-Secoisolariciresinol; Ginsenoside Rb1; Protopanaxadiol; Protopanaxatriol; Ginsenoside Rd; Ginsenoside Rg3; Ginsenoside F2; Ginsenoside F1; beta-Citraurin; Bursehernin; (-)-5'-Demethylyatein; Pluviatolide; 6-Hydroxyferuloyl-CoA; 3-(Aminomethyl)indole; (1H-Indol-3-yl)-N-methylmethanamine; Delta9-Tetrahydrocannabinolate; Sideretin; 2,4-Dihydroxycinnamoyl-CoA; Ginsenoside C-K; (20S)-Ginsenoside Rh2; Ginsenoside Rh1; Bergamottin; Epoxybergamottin; 6',7'-Dihydroxybergamottin; 3,5-Dehydroshikimate; 5,8-Dihydroxypsoralen; 8-Hydroxybergapten; 6,7,8-Trihydroxycoumarin; Quillaic acid 3-O-beta-D-glucuronide; Quillaic acid 3-O-beta-D-galactosyl-1,2-beta-D-glucuronide; Quillaic acid 3-O-beta-D-xylosyl-1,3-(beta-D-galactosyl-1,2)-beta-D-glucuronide; Quillaic acid 3-O-alpha-L-rhamnosyl-1,3-(beta-D-galactosyl-1,2)-beta-D-glucuronide; Quillaic acid 3-O-beta-D-xylosyl-1,3-(beta-D-galactosyl-1,2)-beta-D-glucuronide-28-O-beta-D-fucoside; Quillaic acid 3-O-alpha-L-rhamnosyl-1,3-(beta-D-galactosyl-1,2)-beta-D-glucuronide-28-O-beta-D-fucoside; Quillaic acid 3-O-beta-D-xylosyl-1,3-(beta-D-galactosyl-1,2)-beta-D-glucuronide-28-O-alpha-L-rhamnosyl-1,2-beta-D-fucoside; Quillaic acid 3-O-alpha-L-rhamnosyl-1,3-(beta-D-galactosyl-1,2)-beta-D-glucuronide-28-O-alpha-L-rhamnosyl-1,2-beta-D-fucoside; Quillaic acid 3-O-beta-D-xylosyl-1,3-(beta-D-galactosyl-1,2)-beta-D-glucuronide-28-O-beta-D-xylosyl-1,4-alpha-L-rhamnosyl-1,2-beta-D-fucoside; Quillaic acid 3-O-alpha-L-rhamnosyl-1,3-(beta-D-galactosyl-1,2)-beta-D-glucuronide-28-O-beta-D-xylosyl-1,4-alpha-L-rhamnosyl-1,2-beta-D-fucoside; Quillaic acid 3-O-beta-D-xylosyl-1,3-(beta-D-galactosyl-1,2)-beta-D-glucuronide-28-O-beta-D-xylosyl-1,3-beta-D-xylosyl-1,4-alpha-L-rhamnosyl-1,2-beta-D-fucoside; Quillaic acid 3-O-alpha-L-rhamnosyl-1,3-(beta-D-galactosyl-1,2)-beta-D-glucuronide-28-O-beta-D-xylosyl-1,3-beta-D-xylosyl-1,4-alpha-L-rhamnosyl-1,2-beta-D-fucoside; Quillaic acid 3-O-beta-D-xylosyl-1,3-(beta-D-galactosyl-1,2)-beta-D-glucuronide-28-O-beta-D-apiosyl-1,3-beta-D-xylosyl-1,4-alpha-L-rhamnosyl-1,2-beta-D-fucoside; Quillaic acid 3-O-alpha-L-rhamnosyl-1,3-(beta-D-galactosyl-1,2)-beta-D-glucuronide-28-O-beta-D-apiosyl-1,3-beta-D-xylosyl-1,4-alpha-L-rhamnosyl-1,2-beta-D-fucoside; Quillaic acid 3-O-beta-D-xylosyl-1,3-(beta-D-galactosyl-1,2)-beta-D-glucuronide 28-O-beta-D-apiosyl-1,3-beta-D-xylosyl-1,4-(beta-D-glucosyl-1,3)-alpha-L-rhamnosyl-1,2-(alpha-L-rhamnosyl-1,3)-4-O-acetyl-beta-D-fucoside

This pathway is Biosynthesis of various plant secondary metabolites - Flavobacterium plurextorum.
KEGG pathway fplu00999
Class: Metabolism > Biosynthesis of other secondary metabolites

## Related pathways
Glycolysis / Gluconeogenesis; Citrate cycle (TCA cycle); Cysteine and methionine metabolism; Phenylalanine, tyrosine and tryptophan biosynthesis; Terpenoid backbone biosynthesis
